Organism: Trichinella zimbabwensis. Proteins placed by automatic annotation (unreviewed entries).

Member: sulfate adenylyltransferase (EC 2.7.7.4). Genes: PAPSS2 (T11_18578, A0A0V1HAE5)
  sulfate + ATP + H(+) = adenosine 5'-phosphosulfate + diphosphate [RHEA:18133]
Other members. Genes: PAPSS2 (T11_18578, A0A0V1H9G9)

Pathway: sulfate assimilation (sulfur metabolism) in Trichinella zimbabwensis.
